Regulon: Tp1g28390 targets
Species: Thellungiella parvula
Database: PlantRegMap
Method: promoter motif matches that lie in conserved elements or pass the FunTFBS conservation filter

Targets with a functional binding site (FunTFBS) (20):
Tp7g26730, Tp3g08590, Tp7g30930, Tp3g19380, Tp3g23340, Tp3g13620, Tp4g16800, Tp2g13940, Tp2g19100, Tp5g23970, Tp1g07380, Tp6g15400, Tp6g18530, Tp4g23000, Tp6g27180, Tp6g25420, Tp3g08990, Tp2g09410, Tp5g02810, Tp2g02970

Targets with a motif in a conserved element (100):
Tp1g08720, Tp1g10180, Tp1g12040, Tp1g12740, Tp1g15040, Tp1g17520, Tp1g18550, Tp1g20930, Tp1g24100, Tp1g24720, Tp1g25560, Tp1g28360, Tp1g29130, Tp1g29180, Tp1g36490, Tp2g05470, Tp2g07450, Tp2g09610, Tp2g09800, Tp2g10000, Tp2g12740, Tp2g15290, Tp2g16930, Tp2g19200, Tp2g19700,
Tp2g21370, Tp2g21680, Tp2g25430, Tp2g26470, Tp2g30710, Tp3g02100, Tp3g02630, Tp3g04280, Tp3g04530, Tp3g06010, Tp3g06970, Tp3g07040, Tp3g08740, Tp3g08750, Tp3g10210, Tp3g10680, Tp3g11530, Tp3g12040, Tp3g15160, Tp3g16960, Tp3g17430, Tp3g19620, Tp3g22230, Tp3g24300, Tp3g28580,
Tp3g28990, Tp3g31620, Tp3g32910, Tp3g33990, Tp4g00550, Tp4g01570, Tp4g02420, Tp4g08280, Tp4g11070, Tp4g14600, Tp4g17700, Tp4g25090, Tp5g02000, Tp5g02440, Tp5g02470, Tp5g02900, Tp5g03140, Tp5g03880, Tp5g06270, Tp5g07940, Tp5g07950, Tp5g09370, Tp5g09400, Tp5g10870, Tp5g23130,
Tp5g24550, Tp5g28270, Tp5g29920, Tp5g31110, Tp5g31910, Tp6g03240, Tp6g18430, Tp6g18560, Tp6g18890, Tp6g19730, Tp6g26040, Tp6g28480, Tp6g32780, Tp6g33980, Tp6g36070, Tp6g40440, Tp6g40460, Tp7g01520, Tp7g01920, Tp7g08470, Tp7g11590, Tp7g21490, Tp7g24940, Tp7g25560, Tp7g34550
